Pathway: Homologous recombination - Cornus florida (flowering dogwood)
KEGG pathway cflo03440
Organism: Cornus florida (flowering dogwood) (Eukaryotes > Plants > Eudicots > Dogwood family)
The steps and any description are KEGG's general ones. This genome's genes are matched to them by orthology.
Only part of this genome's gene assignments is listed here.
Class: Genetic Information Processing > Replication and repair

Genes
132279789: DNA replication licensing factor MCM5 [K02209; EC 5.6.2.3]
132306152: DNA replication licensing factor MCM7 [K02210; EC 5.6.2.3]
132293956: DNA replication licensing factor MCM4 [K02212; EC 5.6.2.3]
132267342: DNA polymerase delta subunit 1 [K02327; EC 2.7.7.7]
132313655: DNA polymerase delta subunit 2 [K02328]
132303307: DNA replication licensing factor MCM2 [K02540; EC 5.6.2.3]
132311267: DNA replication licensing factor MCM3 [K02541; EC 5.6.2.3]
132303199: DNA replication licensing factor MCM6 [K02542; EC 5.6.2.3]
132303557: cell cycle checkpoint protein [K02830; EC 3.1.11.2]
132308278: recombination protein RecA [K03553]
132295356: ATP-dependent DNA helicase RecG [K03655; EC 5.6.2.4]
132279808: DNA repair protein RAD51 [K04482]
132300712: serine/threonine-protein kinase ATR [K06640; EC 2.7.11.1]
132313361: breast cancer 2 susceptibility protein [K08775]
132284419: HUS1 checkpoint protein [K10903]
132268137: sister chromatid cohesion protein PDS5 [K11267]
